Organism: Actinidia chinensis
Source: MapMan bin assignment (PLAZA 5.0)

Subgroup 1 (5):
Actinidia24722, Actinidia26021, Actinidia29936, Actinidia30225, Actinidia38483

Subgroup 2 (3):
Actinidia12763, Actinidia24665, Actinidia37130

MapMan bin: Protein homeostasis > ubiquitin-proteasome system > ubiquitin-fold protein conjugation > RUB/NEDD8 conjugation (neddylation) > RUB ligase E3 activities
Identifier: 19.2.2.3.4
Parent bin: Protein homeostasis > ubiquitin-proteasome system > ubiquitin-fold protein conjugation > RUB/NEDD8 conjugation (neddylation)
Child terms with annotated genes: Protein homeostasis > ubiquitin-proteasome system > ubiquitin-fold protein conjugation > RUB/NEDD8 conjugation (neddylation) > RUB ligase E3 activities > RUB ligase E3 protein (RBX1) (5); Protein homeostasis > ubiquitin-proteasome system > ubiquitin-fold protein conjugation > RUB/NEDD8 conjugation (neddylation) > RUB ligase E3 activities > RUB ligase E3 protein (DCN1) (3)
